Organism: Endozoicomonas elysicola. Proteins placed by automatic annotation (unreviewed entries).

Sub-pathway: ADP-L-glycero-beta-D-manno-heptose from D-glycero-beta-D-manno-heptose 7-phosphate
Step 1 of 4: D-glycero-beta-D-manno-heptose-7-phosphate kinase (EC 2.7.1.167); D-glycero-beta-D-manno-heptose 1-phosphate adenylyltransferase (EC 2.7.7.70). Genes: hldE (GV64_07990, A0A081K960)
  D-glycero-beta-D-manno-heptose 7-phosphate + ATP = D-glycero-beta-D-manno-heptose 1,7-bisphosphate + ADP + H(+) [RHEA:27473]
  D-glycero-beta-D-manno-heptose 1-phosphate + ATP + H(+) = ADP-D-glycero-beta-D-manno-heptose + diphosphate [RHEA:27465]

Pathway: ADP-L-glycero-beta-D-manno-heptose biosynthesis (nucleotide-sugar biosynthesis) in Endozoicomonas elysicola.
